Galactose metabolism in Helicoverpa armigera

Class: Carbohydrate metabolism. Proteins placed by automatic annotation (unreviewed entries).

Member: aldose 1-epimerase (EC 5.1.3.3). Genes: HaOG213774 (B5X24_HaOG213774, A0A2W1BEF6)
  alpha-D-glucose = beta-D-glucose [RHEA:10264]
  alpha-D-galactose = beta-D-galactose [RHEA:28675]
Member: UDP-glucose--hexose-1-phosphate uridylyltransferase (EC 2.7.7.12). Genes: HaOG215394 (B5X24_HaOG215394, A0A2W1BCI4)
  alpha-D-galactose 1-phosphate + UDP-alpha-D-glucose = alpha-D-glucose 1-phosphate + UDP-alpha-D-galactose [RHEA:13989]
Member: UDP-glucose 4-epimerase (EC 5.1.3.2); UDP-N-acetylglucosamine 4-epimerase (EC 5.1.3.7). Genes: HaOG204496 (B5X24_HaOG204496, A0A2W1BQF2)
  UDP-alpha-D-glucose = UDP-alpha-D-galactose [RHEA:22168]
  UDP-N-acetyl-alpha-D-glucosamine = UDP-N-acetyl-alpha-D-galactosamine [RHEA:20517]
Member: aldose 1-epimerase (EC 5.1.3.3). Genes: HaOG205322 (B5X24_HaOG205322, A0A2W1BLJ9)
  alpha-D-galactose = beta-D-galactose [RHEA:28675]
